EMBL GEMs Alicyclobacillus acidoterrestris ATCC 49025: Fructose and mannose metabolism
Organism: Alicyclobacillus acidoterrestris ATCC 49025
4 reactions and 8 genes.
The model file names no subsystems; reactions are grouped by the subsystem or pathway that their identifiers have in BiGG, VMH, KEGG or MetaCyc, so a group may be only a fragment of its pathway.

1. D Fructose 1 phosphate D glyceraldehyde 3 phosphate lyase (FBA2), EC 4.1.2.13
   D-Fructose 1-phosphate ⇌ Dihydroxyacetone phosphate + D-Glyceraldehyde  (cytosol)
   Genes: WP_031217710.1

2. Mannose 1 phosphate guanylyltransferase (MAN1PT), EC 2.7.7.13
   GTP + H+ + D-Mannose 1-phosphate → GDP-D-mannose + Diphosphate  (cytosol)
   Genes: WP_021294946.1 or WP_021297412.1 or WP_021298013.1 or WP_051189513.1

3. L-rhamnose transport via proton symport (RMNt)
   H+ [extracellular space] + L-Rhamnose [extracellular space] → H+ [cytosol] + L-Rhamnose [cytosol]
   Genes: WP_021295319.1

4. D sorbitol dehydrogenase  D fructose producing (SBTD_D2), EC 1.1.1.15
   Nicotinamide adenine dinucleotide + D-Sorbitol → D-Fructose + H+ + Nicotinamide adenine dinucleotide - reduced  (cytosol)
   Genes: WP_021294930.1 or WP_021297315.1